Molybdopterin biosynthesis in Paenibacillus spiritus

Class: Cofactor biosynthesis. Proteins placed by automatic annotation (unreviewed entries).

Member: molybdopterin molybdotransferase (EC 2.10.1.1). Genes: F4V43_06335 (A0A5J5GEV7)
  adenylyl-molybdopterin + molybdate = Mo-molybdopterin + AMP + H(+) [RHEA:35047]
Member: GTP 3',8-cyclase (EC 4.1.99.22). Genes: moaA (F4V43_16645, A0A5J5FX38)
  GTP + AH2 + S-adenosyl-L-methionine = (8S)-3',8-cyclo-7,8-dihydroguanosine 5'-triphosphate + 5'-deoxyadenosine + L-methionine + A + H(+) [RHEA:49576]
Member: cyclic pyranopterin monophosphate synthase (EC 4.6.1.17). Genes: moaC (F4V43_09280, A0A5J5G9M2)
  (8S)-3',8-cyclo-7,8-dihydroguanosine 5'-triphosphate = cyclic pyranopterin phosphate + diphosphate [RHEA:49580]
Other members. Genes: F4V43_05855 (A0A5J5GFK0)
